SNAI2: predicted functional interactions
Reactome functional interaction network. Organism: Homo sapiens.

SNAI2 has a predicted functional interaction (classifier score) with SNAI1 (0.89).